L-tryptophan biosynthesis in Ruminococcus callidus ATCC 27760

Class: Amino-acid biosynthesis. Proteins placed by automatic annotation (unreviewed entries).

Sub-pathway: L-tryptophan from chorismate
Step 1 of 5: anthranilate synthase (EC 4.1.3.27). Genes: trpE (RUMCAL_01957, U2K881)
  chorismate + L-glutamine = anthranilate + pyruvate + L-glutamate + H(+) [RHEA:21732]
Step 2 of 5: anthranilate phosphoribosyltransferase (EC 2.4.2.18). Genes: trpD (RUMCAL_01958, U2KR05)
  N-(5-phospho-beta-D-ribosyl)anthranilate + diphosphate = 5-phospho-alpha-D-ribose 1-diphosphate + anthranilate [RHEA:11768]
Step 3 of 5: phosphoribosylanthranilate isomerase (EC 5.3.1.24). Genes: trpF (RUMCAL_01960, U2LYZ4)
  N-(5-phospho-beta-D-ribosyl)anthranilate = 1-(2-carboxyphenylamino)-1-deoxy-D-ribulose 5-phosphate [RHEA:21540]
Step 4 of 5: indole-3-glycerol-phosphate synthase (EC 4.1.1.48). Genes: trpC (RUMCAL_01959, U2M5V4)
  1-(2-carboxyphenylamino)-1-deoxy-D-ribulose 5-phosphate + H(+) = (1S,2R)-1-C-(indol-3-yl)glycerol 3-phosphate + CO2 + H2O [RHEA:23476]
Step 5 of 5: tryptophan synthase (EC 4.2.1.20). Genes: trpA (RUMCAL_01962, U2K882), trpB (RUMCAL_01961, U2KRK8)
  (1S,2R)-1-C-(indol-3-yl)glycerol 3-phosphate + L-serine = D-glyceraldehyde 3-phosphate + L-tryptophan + H2O [RHEA:10532]
